# Predicted complex NPHP1-RPGRIP1L-TRAIP
Organism: Homo sapiens
Complex Portal accession: CPX-18567

Components:
- NPHP1 (Nephrocystin-1, UniProt O15259)
- RPGRIP1L (Protein fantom, UniProt Q68CZ1)
- TRAIP (E3 ubiquitin-protein ligase TRAIP, UniProt Q9BWF2)

hu.MAP: huMAP3_12616.1
Evidence: machine learning method evidence used in automatic assertion (ECO:0008004)